Glycerophospholipid metabolism in Thermus antranikianii DSM 12462
Subsystem of EMBL GEMs Thermus antranikianii DSM 12462, a genome-scale metabolic model of Thermus antranikianii DSM 12462. It holds 103 reactions and 12 genes.
The model file names no subsystems; reactions are grouped by the subsystem or pathway that their identifiers have in BiGG, VMH, KEGG or MetaCyc, so a group may be only a fragment of its pathway.

reaction | equation | compartment | EC | gene rule | PMID
Acyl-(acyl carrier protein):phosphate acyltransferase (C12:0) | Dodecanoyl-ACP (n-C12:0ACP) + H+ + Phosphate => Acyl carrier protein + Dodecanoly-phosphate (n-C12:0) | cytosol | - | WP_028494404.1 | -
Acyl-phosphate:glycerol-3-phosphate acyltransferase (C12:0) | Dodecanoly-phosphate (n-C12:0) + Glycerol 3-phosphate => 1-dodecanoyl-sn-glycerol 3-phosphate + H+ + Phosphate | cytosol | - | WP_028493164.1 or WP_083964853.1 | -
1-tetradecanoyl-sn-glycerol 3-phosphate O-acyltransferase (n-C12:0) | 1-dodecanoyl-sn-glycerol 3-phosphate + Dodecanoyl-ACP (n-C12:0ACP) => Acyl carrier protein + 1,2-didodecanoyl-sn-glycerol 3-phosphate | cytosol | 2.3.1.51 | WP_018112470.1 | -
CDP-diacylglycerol synthetase (n-C12:0) | CTP + H+ + 1,2-didodecanoyl-sn-glycerol 3-phosphate => CDP-1,2-didodecanoylglycerol + Diphosphate | cytosol | 2.7.7.41 | WP_028493359.1 | -
Phosphatidylglycerol synthase (n-C12:0) | CDP-1,2-didodecanoylglycerol + Glycerol 3-phosphate => CMP + H+ + Phosphatidylglycerophosphate (didodecanoyl, n-C12:0) | cytosol | 2.7.8.5 | - | -
Phosphatidylglycerol phosphate phosphatase (n-C14:0) | H2O + Phosphatidylglycerophosphate (didodecanoyl, n-C12:0) => Phosphatidylglycerol (didodecanoyl, n-C12:0) + Phosphate | cytosol | 3.1.3.27 | - | -
Acylphosphatase (C12:0) | Dodecanoly-phosphate (n-C12:0) + H2O => Dodecanoate (n-C12:0) + 2 H+ + Phosphate | cytosol | - | WP_028493109.1 | -
2-acyl-glycerophospho-ethanolamine acyltransferase (n-C12:0) | 2-Acyl-sn-glycero-3-phosphoethanolamine (n-C12:0) + ATP + Dodecanoate (n-C12:0) => AMP + Phosphatidylethanolamine (didodecanoyl, n-C12:0) + Diphosphate | cytosol | - | - | -
Acyl-(acyl carrier protein):phosphate acyltransferase (C14:0) | H+ + Myristoyl-ACP (n-C14:0ACP) + Phosphate => Acyl carrier protein + Tetradecanoyl-phosphate (n-C14:0) | cytosol | - | WP_028494404.1 | -
Acyl-phosphate:glycerol-3-phosphate acyltransferase (C14:0) | Glycerol 3-phosphate + Tetradecanoyl-phosphate (n-C14:0) => 1-tetradecanoyl-sn-glycerol 3-phosphate + H+ + Phosphate | cytosol | - | WP_028493164.1 or WP_083964853.1 | -
1-tetradecanoyl-sn-glycerol 3-phosphate O-acyltransferase (n-C14:0) | 1-tetradecanoyl-sn-glycerol 3-phosphate + Myristoyl-ACP (n-C14:0ACP) => Acyl carrier protein + 1,2-ditetradecanoyl-sn-glycerol 3-phosphate | cytosol | 2.3.1.51 | WP_018112470.1 | -
CDP-diacylglycerol synthetase (n-C14:0) | CTP + H+ + 1,2-ditetradecanoyl-sn-glycerol 3-phosphate => CDP-1,2-ditetradecanoylglycerol + Diphosphate | cytosol | 2.7.7.41 | WP_028493359.1 | -
Phosphatidylglycerol synthase (n-C14:0) | CDP-1,2-ditetradecanoylglycerol + Glycerol 3-phosphate => CMP + H+ + Phosphatidylglycerophosphate (ditetradecanoyl, n-C14:0) | cytosol | - | - | -
Phosphatidylglycerol phosphate phosphatase (n-C14:0) | H2O + Phosphatidylglycerophosphate (ditetradecanoyl, n-C14:0) => Phosphatidylglycerol (ditetradecanoyl, n-C14:0) + Phosphate | cytosol | - | - | -
Acylphosphatase (C14:0) | H2O + Tetradecanoyl-phosphate (n-C14:0) => 2 H+ + Phosphate + Tetradecanoate (n-C14:0) | cytosol | - | WP_028493109.1 | -
2-acyl-glycerophospho-ethanolamine acyltransferase (n-C14:0) | 2-Acyl-sn-glycero-3-phosphoethanolamine (n-C14:0) + ATP + Tetradecanoate (n-C14:0) => AMP + Phosphatidylethanolamine (ditetradecanoyl, n-C14:0) + Diphosphate | cytosol | - | - | -
Acyl-(acyl carrier protein):phosphate acyltransferase (C14:1) | H+ + Phosphate + Cis-tetradec-7-enoyl-[acyl-carrier protein] (n-C14:1) => Acyl carrier protein + Tetradecanoyl-phosphate (n-C14:1) | cytosol | - | WP_028494404.1 | -
Acyl-phosphate:glycerol-3-phosphate acyltransferase (C14:1) | Glycerol 3-phosphate + Tetradecanoyl-phosphate (n-C14:1) => 1-tetradec-7-enoyl-sn-glycerol 3-phosphate + H+ + Phosphate | cytosol | - | WP_028493164.1 or WP_083964853.1 | -
1-tetradec-7-enoyl-sn-glycerol 3-phosphate O-acyltransferase (n-C14:1) | 1-tetradec-7-enoyl-sn-glycerol 3-phosphate + Cis-tetradec-7-enoyl-[acyl-carrier protein] (n-C14:1) => Acyl carrier protein + 1,2-ditetradec-7-enoyl-sn-glycerol 3-phosphate | cytosol | 2.3.1.51 | WP_018112470.1 | -
Acylphosphatase (C14:1) | H2O + Tetradecanoyl-phosphate (n-C14:1) => 2 H+ + Phosphate + Tetradecenoate (n-C14:1) | cytosol | - | WP_028493109.1 | -
2-acyl-glycerophospho-ethanolamine acyltransferase (n-C14:1) | 2-Acyl-sn-glycero-3-phosphoethanolamine (n-C14:1) + ATP + Tetradecenoate (n-C14:1) => AMP + Phosphatidylethanolamine (ditetradec-7-enoyl, n-C14:1) + Diphosphate | cytosol | - | - | -
Acyl-(acyl carrier protein):phosphate acyltransferase (C16:0) | H+ + Palmitoyl-ACP (n-C16:0ACP) + Phosphate => Acyl carrier protein + Hexadecanoyl-phosphate (n-C16:0) | cytosol | - | WP_028494404.1 | -
Acyl-phosphate:glycerol-3-phosphate acyltransferase (C16:0) | Glycerol 3-phosphate + Hexadecanoyl-phosphate (n-C16:0) => 1-hexadecanoyl-sn-glycerol 3-phosphate + H+ + Phosphate | cytosol | - | WP_028493164.1 or WP_083964853.1 | -
1-hexadecanoyl-sn-glycerol 3-phosphate O-acyltransferase (n-C16:0) | 1-hexadecanoyl-sn-glycerol 3-phosphate + Palmitoyl-ACP (n-C16:0ACP) => Acyl carrier protein + 1,2-dihexadecanoyl-sn-glycerol 3-phosphate | cytosol | 2.3.1.51 | WP_018112470.1 or WP_028493370.1 | -
CDP-diacylglycerol synthetase (n-C16:0) | CTP + H+ + 1,2-dihexadecanoyl-sn-glycerol 3-phosphate => CDP-1,2-dihexadecanoylglycerol + Diphosphate | cytosol | 2.7.7.41 | WP_028493359.1 | -
Phosphatidylglycerol synthase (n-C16:0) | CDP-1,2-dihexadecanoylglycerol + Glycerol 3-phosphate => CMP + H+ + Phosphatidylglycerophosphate (dihexadecanoyl, n-C16:0) | cytosol | 2.7.8.5 | - | -
Phosphatidylglycerol phosphate phosphatase (n-C16:0) | H2O + Phosphatidylglycerophosphate (dihexadecanoyl, n-C16:0) => Phosphatidylglycerol (dihexadecanoyl, n-C16:0) + Phosphate | cytosol | 3.1.3.27 | - | -
Phosphatidylserine syntase (n-C16:0) | CDP-1,2-dihexadecanoylglycerol + L-Serine => CMP + H+ + Phosphatidylserine (dihexadecanoyl, n-C16:0) | cytosol | 2.7.8.8 | - | -
Phosphatidylserine decarboxylase (n-C16:0) | H+ + Phosphatidylserine (dihexadecanoyl, n-C16:0) => CO2 + Phosphatidylethanolamine (dihexadecanoyl, n-C16:0) | cytosol | 4.1.1.65 | - | -
Phosphatidate phosphatase (n-C16:0) | H2O + 1,2-dihexadecanoyl-sn-glycerol 3-phosphate => 1,2-Diacyl-sn-glycerol (dihexadecanoyl, n-C16:0) + Phosphate | cytosol | 3.1.3.4 | - | -
Diacylglycerol kinase (n-C16:0) | 1,2-Diacyl-sn-glycerol (dihexadecanoyl, n-C16:0) + ATP => ADP + H+ + 1,2-dihexadecanoyl-sn-glycerol 3-phosphate | cytosol | 2.7.1.107 | WP_028493248.1 | -
Acylphosphatase (C16:0) | H2O + Hexadecanoyl-phosphate (n-C16:0) => 2 H+ + Hexadecanoate (n-C16:0) + Phosphate | cytosol | - | WP_028493109.1 | -
Acyl-(acyl carrier protein):phosphate acyltransferase (C16:1) | H+ + Cis-hexadec-9-enoyl-[acyl-carrier protein] (n-C16:1) + Phosphate => Acyl carrier protein + Hexadecanoyl-phosphate (n-C16:1) | cytosol | - | WP_028494404.1 | -
Acyl-phosphate:glycerol-3-phosphate acyltransferase (C16:1) | Glycerol 3-phosphate + Hexadecanoyl-phosphate (n-C16:1) => 1-hexadec-9-enoyl-sn-glycerol 3-phosphate + H+ + Phosphate | cytosol | - | WP_028493164.1 or WP_083964853.1 | -
1-hexadec-7-enoyl-sn-glycerol 3-phosphate O-acyltransferase (n-C16:1) | 1-hexadec-9-enoyl-sn-glycerol 3-phosphate + Cis-hexadec-9-enoyl-[acyl-carrier protein] (n-C16:1) => Acyl carrier protein + 1,2-dihexadec-9-enoyl-sn-glycerol 3-phosphate | cytosol | 2.3.1.51 | WP_018112470.1 or WP_028493370.1 | -
CDP-diacylglycerol synthetase (n-C16:1) | CTP + H+ + 1,2-dihexadec-9-enoyl-sn-glycerol 3-phosphate => CDP-1,2-dihexadec-9-enoylglycerol + Diphosphate | cytosol | 2.7.7.41 | WP_028493359.1 | -
Phosphatidylglycerol synthase (n-C16:1) | CDP-1,2-dihexadec-9-enoylglycerol + Glycerol 3-phosphate => CMP + H+ + Phosphatidylglycerophosphate (dihexadec-9-enoyl, n-C16:1) | cytosol | 2.7.8.5 | - | -
Phosphatidylglycerol phosphate phosphatase (n-C16:1) | H2O + Phosphatidylglycerophosphate (dihexadec-9-enoyl, n-C16:1) => Phosphatidylglycerol (dihexadec-9-enoyl, n-C16:1) + Phosphate | cytosol | 3.1.3.27 | - | -
Phosphatidate phosphatase (n-C16:1) | H2O + 1,2-dihexadec-9-enoyl-sn-glycerol 3-phosphate => 1,2-Diacyl-sn-glycerol (dihexadec-9-enoyl, n-C16:1) + Phosphate | cytosol | - | - | -
Diacylglycerol kinase (n-C16:1) | 1,2-Diacyl-sn-glycerol (dihexadec-9-enoyl, n-C16:1) + ATP => ADP + H+ + 1,2-dihexadec-9-enoyl-sn-glycerol 3-phosphate | cytosol | - | WP_028493248.1 | -
Acylphosphatase (C16:1) | H2O + Hexadecanoyl-phosphate (n-C16:1) => 2 H+ + Hexadecenoate (n-C16:1) + Phosphate | cytosol | - | WP_028493109.1 | -
2-acyl-glycerophospho-ethanolamine acyltransferase (n-C16:1) | 2-Acyl-sn-glycero-3-phosphoethanolamine (n-C16:1) + ATP + Hexadecenoate (n-C16:1) => AMP + Phosphatidylethanolamine (dihexadec-9enoyl, n-C16:1) + Diphosphate | cytosol | - | - | -
Acyl-(acyl carrier protein):phosphate acyltransferase (C18:0) | H+ + Octadecanoyl-ACP (n-C18:0ACP) + Phosphate => Acyl carrier protein + Octadecanoyl-phosphate (n-C18:0) | cytosol | - | WP_028494404.1 | -
Acyl-phosphate:glycerol-3-phosphate acyltransferase (C18:0) | Glycerol 3-phosphate + Octadecanoyl-phosphate (n-C18:0) => 1-octadecanoyl-sn-glycerol 3-phosphate + H+ + Phosphate | cytosol | - | WP_028493164.1 or WP_083964853.1 | -
1-octadecanoyl-sn-glycerol 3-phosphate O-acyltransferase (n-C18:0) | 1-octadecanoyl-sn-glycerol 3-phosphate + Octadecanoyl-ACP (n-C18:0ACP) => Acyl carrier protein + 1,2-dioctadecanoyl-sn-glycerol 3-phosphate | cytosol | 2.3.1.51 | WP_018112470.1 or WP_028493370.1 | -
CDP-diacylglycerol synthetase (n-C18:0) | CTP + H+ + 1,2-dioctadecanoyl-sn-glycerol 3-phosphate => CDP-1,2-dioctadecanoylglycerol + Diphosphate | cytosol | 2.7.7.41 | WP_028493359.1 | -
Phosphatidylglycerol synthase (n-C18:0) | CDP-1,2-dioctadecanoylglycerol + Glycerol 3-phosphate => CMP + H+ + Phosphatidylglycerophosphate (dioctadecanoyl, n-C18:0) | cytosol | 2.7.8.5 | - | -
Phosphatidylglycerol phosphate phosphatase (n-C18:0) | H2O + Phosphatidylglycerophosphate (dioctadecanoyl, n-C18:0) => Phosphatidylglycerol (dioctadecanoyl, n-C18:0) + Phosphate | cytosol | 3.1.3.27 | - | -
Acylphosphatase (C18:0) | H2O + Octadecanoyl-phosphate (n-C18:0) => 2 H+ + Octadecanoate (n-C18:0) + Phosphate | cytosol | - | WP_028493109.1 | -
2-acyl-glycerophospho-ethanolamine acyltransferase (n-C18:0) | 2-Acyl-sn-glycero-3-phosphoethanolamine (n-C18:0) + ATP + Octadecanoate (n-C18:0) => AMP + Phosphatidylethanolamine (dioctadecanoyl, n-C18:0) + Diphosphate | cytosol | 2.3.1.40 | - | -
Acyl-(acyl carrier protein):phosphate acyltransferase (C18:1) | H+ + Cis-octadec-11-enoyl-[acyl-carrier protein] (n-C18:1) + Phosphate => Acyl carrier protein + Octadecanoyl-phosphate (n-C18:1) | cytosol | - | WP_028494404.1 | -
Acyl-phosphate:glycerol-3-phosphate acyltransferase (C18:1) | Glycerol 3-phosphate + Octadecanoyl-phosphate (n-C18:1) => 1-octadec-11-enoyl-sn-glycerol 3-phosphate + H+ + Phosphate | cytosol | - | WP_028493164.1 or WP_083964853.1 | -
1-octadec-7-enoyl-sn-glycerol 3-phosphate O-acyltransferase (n-C18:1) | 1-octadec-11-enoyl-sn-glycerol 3-phosphate + Cis-octadec-11-enoyl-[acyl-carrier protein] (n-C18:1) => Acyl carrier protein + 1,2-dioctadec-11-enoyl-sn-glycerol 3-phosphate | cytosol | 2.3.1.51 | WP_018112470.1 or WP_028493370.1 | -
CDP-diacylglycerol synthetase (n-C18:1) | CTP + H+ + 1,2-dioctadec-11-enoyl-sn-glycerol 3-phosphate => CDP-1,2-dioctadec-11-enoylglycerol + Diphosphate | cytosol | 2.7.7.41 | WP_028493359.1 | -
Phosphatidylglycerol synthase (n-C18:1) | CDP-1,2-dioctadec-11-enoylglycerol + Glycerol 3-phosphate => CMP + H+ + Phosphatidylglycerophosphate (dioctadec-11-enoyl, n-C18:1) | cytosol | 2.7.8.5 | - | -
Phosphatidylglycerol phosphate phosphatase (n-C18:1) | H2O + Phosphatidylglycerophosphate (dioctadec-11-enoyl, n-C18:1) => Phosphatidylglycerol (dioctadec-11-enoyl, n-C18:1) + Phosphate | cytosol | 3.1.3.27 | - | -
Acylphosphatase (C18:1) | H2O + Octadecanoyl-phosphate (n-C18:1) => 2 H+ + Octadecenoate (n-C18:1) + Phosphate | cytosol | - | WP_028493109.1 | -
Glycerophosphodiester phosphodiesterase (Glycerophosphoglycerol) | Glycerophosphoglycerol + H2O => Glycerol + Glycerol 3-phosphate + H+ | cytosol | 3.1.4.46 | WP_028493660.1 | -
Glycerol-3-phosphate acyltransferase (C16:0) | Glycerol 3-phosphate + Palmitoyl-ACP (n-C16:0ACP) => 1-hexadecanoyl-sn-glycerol 3-phosphate + Acyl carrier protein | cytosol | 2.3.1.15 | WP_028493265.1 | -
Glycerol-3-phosphate acyltransferase (C16:1) | Glycerol 3-phosphate + Cis-hexadec-9-enoyl-[acyl-carrier protein] (n-C16:1) => 1-hexadec-9-enoyl-sn-glycerol 3-phosphate + Acyl carrier protein | cytosol | 2.3.1.15 | WP_028493265.1 | -
Glycerol-3-phosphate acyltransferase (C18:0) | Glycerol 3-phosphate + Octadecanoyl-ACP (n-C18:0ACP) => 1-octadecanoyl-sn-glycerol 3-phosphate + Acyl carrier protein | cytosol | 2.3.1.15 | WP_028493265.1 | -
Glycerol-3-phosphate acyltransferase (C18:1) | Glycerol 3-phosphate + Cis-octadec-11-enoyl-[acyl-carrier protein] (n-C18:1) => 1-octadec-11-enoyl-sn-glycerol 3-phosphate + Acyl carrier protein | cytosol | 2.3.1.15 | WP_028493265.1 | -
Glycerol-3-phosphate dehydrogenase (NAD) | Glycerol 3-phosphate + NAD+ <=> Dihydroxyacetone phosphate + H+ + NADH | cytosol | 1.1.1.94 | WP_028493997.1 | -
Lysophospholipase L2 (2-acylglycerophosphoethanolamine, n-C16:0) | 2-Acyl-sn-glycero-3-phosphoethanolamine (n-C16:0) + H2O => Sn-Glycero-3-phosphoethanolamine + H+ + Hexadecanoate (n-C16:0) | cytosol | 3.1.1.5 | - | -
Glycerophosphodiester phosphodiesterase (Glycerophosphoethanolamine) | Sn-Glycero-3-phosphoethanolamine + H2O => Ethanolamine + Glycerol 3-phosphate + H+ | cytosol | 3.1.4.46 | WP_028493660.1 | -
Phosphatidylglycerol phosphate phosphatase (periplasm, n-C14:0) | H2O + Phosphatidylglycerophosphate (didodecanoyl, n-C12:0) => Phosphatidylglycerol (didodecanoyl, n-C12:0) + Phosphate | periplasm | 3.1.3.27 | - | -
Cardiolipin synthase (periplasmic, n-C12:0) | 2 Phosphatidylglycerol (didodecanoyl, n-C12:0) <=> Cardiolipin (tetradodecanoyl, n-C12:0) + Glycerol | periplasm | - | WP_028493895.1 | -
Cardiolipin hydrolase (periplasm, n-C12:0) | Cardiolipin (tetradodecanoyl, n-C12:0) + H2O => H+ + 1,2-didodecanoyl-sn-glycerol 3-phosphate + Phosphatidylglycerol (didodecanoyl, n-C12:0) | periplasm | - | - | -
Phospholipase A2 (phosphatidate, n-C12:0) (periplasm) | H2O + 1,2-didodecanoyl-sn-glycerol 3-phosphate => 1-dodecanoyl-sn-glycerol 3-phosphate + Dodecanoate (n-C12:0) + H+ | periplasm | 3.1.1.4 | - | -
Lysophospholipase L1 (2-acylglycerophosphotidate, n-C12:0) (periplasm) | 1-dodecanoyl-sn-glycerol 3-phosphate + H2O => Dodecanoate (n-C12:0) + Glycerol 3-phosphate + H+ | periplasm | 3.1.1.5 | - | -
Phospholipase A2 (phosphatidylglycerol, n-C12:0) (periplasm) | H2O + Phosphatidylglycerol (didodecanoyl, n-C12:0) => 1-Acyl-sn-glycero-3-phosphoglycerol (n-C12:0) + Dodecanoate (n-C12:0) + H+ | periplasm | - | - | -
Lysophospholipase L1 (2-acylglycerophosphoglycerol, n-C12:0) (periplasm) | 1-Acyl-sn-glycero-3-phosphoglycerol (n-C12:0) + H2O => Dodecanoate (n-C12:0) + Glycerophosphoglycerol + H+ | periplasm | - | - | -
Cardiolipin synthase (periplasmic, n-C14:0) | 2 Phosphatidylglycerol (ditetradecanoyl, n-C14:0) <=> Cardiolipin (tetratetradecanoyl, n-C14:0) + Glycerol | periplasm | - | WP_028493895.1 | -
Cardiolipin hydrolase (periplasm, n-C14:0) | Cardiolipin (tetratetradecanoyl, n-C14:0) + H2O => H+ + 1,2-ditetradecanoyl-sn-glycerol 3-phosphate + Phosphatidylglycerol (ditetradecanoyl, n-C14:0) | periplasm | - | - | -
Phospholipase A2 (phosphatidate, n-C14:0) (periplasm) | H2O + 1,2-ditetradecanoyl-sn-glycerol 3-phosphate => 1-tetradecanoyl-sn-glycerol 3-phosphate + H+ + Tetradecanoate (n-C14:0) | periplasm | 3.1.1.4 | - | -
Lysophospholipase L1 (2-acylglycerophosphotidate, n-C14:0) (periplasm) | 1-tetradecanoyl-sn-glycerol 3-phosphate + H2O => Glycerol 3-phosphate + H+ + Tetradecanoate (n-C14:0) | periplasm | 3.1.1.5 | - | -
Phospholipase A2 (phosphatidylglycerol, n-C14:0) (periplasm) | H2O + Phosphatidylglycerol (ditetradecanoyl, n-C14:0) => 1-Acyl-sn-glycero-3-phosphoglycerol (n-C14:0) + H+ + Tetradecanoate (n-C14:0) | periplasm | - | - | -
Lysophospholipase L1 (2-acylglycerophosphoglycerol, n-C14:0) (periplasm) | 1-Acyl-sn-glycero-3-phosphoglycerol (n-C14:0) + H2O => Glycerophosphoglycerol + H+ + Tetradecanoate (n-C14:0) | periplasm | - | - | -
Cardiolipin synthase (periplasmic, n-C16:0) | 2 Phosphatidylglycerol (dihexadecanoyl, n-C16:0) <=> Cardiolipin (tetrahexadecanoyl, n-C16:0) + Glycerol | periplasm | - | WP_028493895.1 | -
Cardiolipin hydrolase (periplasm, n-C16:0) | Cardiolipin (tetrahexadecanoyl, n-C16:0) + H2O => H+ + 1,2-dihexadecanoyl-sn-glycerol 3-phosphate + Phosphatidylglycerol (dihexadecanoyl, n-C16:0) | periplasm | - | - | -
Phospholipase A2 (phosphatidate, n-C16:0) (periplasm) | H2O + 1,2-dihexadecanoyl-sn-glycerol 3-phosphate => 1-hexadecanoyl-sn-glycerol 3-phosphate + H+ + Hexadecanoate (n-C16:0) | periplasm | 3.1.1.4 | - | -
Lysophospholipase L1 (2-acylglycerophosphotidate, n-C16:0) (periplasm) | 1-hexadecanoyl-sn-glycerol 3-phosphate + H2O => Glycerol 3-phosphate + H+ + Hexadecanoate (n-C16:0) | periplasm | 3.1.1.5 | - | -
Cardiolipin synthase (periplasmic, n-C16:1) | 2 Phosphatidylglycerol (dihexadec-9-enoyl, n-C16:1) <=> Cardiolipin (tetrahexadec-9-enoyl, n-C16:1) + Glycerol | periplasm | - | WP_028493895.1 | -
Cardiolipin hydrolase (periplasm, n-C16:1) | Cardiolipin (tetrahexadec-9-enoyl, n-C16:1) + H2O => H+ + 1,2-dihexadec-9-enoyl-sn-glycerol 3-phosphate + Phosphatidylglycerol (dihexadec-9-enoyl, n-C16:1) | periplasm | - | - | -
Phospholipase A2 (phosphatidate, n-C16:1) (periplasm) | H2O + 1,2-dihexadec-9-enoyl-sn-glycerol 3-phosphate => 1-hexadec-9-enoyl-sn-glycerol 3-phosphate + H+ + Hexadecenoate (n-C16:1) | periplasm | - | - | -
Lysophospholipase L1 (2-acylglycerophosphotidate, n-C16:1) (periplasm) | 1-hexadec-9-enoyl-sn-glycerol 3-phosphate + H2O => Glycerol 3-phosphate + H+ + Hexadecenoate (n-C16:1) | periplasm | - | - | -
Cardiolipin synthase (periplasmic, n-C18:0) | 2 Phosphatidylglycerol (dioctadecanoyl, n-C18:0) <=> Cardiolipin (tetraoctadecanoyl, n-C18:0) + Glycerol | periplasm | - | WP_028493895.1 | -
Cardiolipin hydrolase (periplasm, n-C18:0) | Cardiolipin (tetraoctadecanoyl, n-C18:0) + H2O => H+ + 1,2-dioctadecanoyl-sn-glycerol 3-phosphate + Phosphatidylglycerol (dioctadecanoyl, n-C18:0) | periplasm | - | - | -
Phospholipase A2 (phosphatidate, n-C18:0) (periplasm) | H2O + 1,2-dioctadecanoyl-sn-glycerol 3-phosphate => 1-octadecanoyl-sn-glycerol 3-phosphate + H+ + Octadecanoate (n-C18:0) | periplasm | 3.1.1.4 | - | -
Lysophospholipase L1 (2-acylglycerophosphotidate, n-C18:0) (periplasm) | 1-octadecanoyl-sn-glycerol 3-phosphate + H2O => Glycerol 3-phosphate + H+ + Octadecanoate (n-C18:0) | periplasm | 3.1.1.5 | - | -
Cardiolipin synthase (periplasmic, n-C18:1) | 2 Phosphatidylglycerol (dioctadec-11-enoyl, n-C18:1) <=> Cardiolipin (tetraoctadec-11-enoyl, n-C18:1) + Glycerol | periplasm | - | WP_028493895.1 | -
Cardiolipin hydrolase (periplasm, n-C18:1) | Cardiolipin (tetraoctadec-11-enoyl, n-C18:1) + H2O => H+ + 1,2-dioctadec-11-enoyl-sn-glycerol 3-phosphate + Phosphatidylglycerol (dioctadec-11-enoyl, n-C18:1) | periplasm | - | - | -
Phospholipase A2 (phosphatidate, n-C18:1) (periplasm) | H2O + 1,2-dioctadec-11-enoyl-sn-glycerol 3-phosphate => 1-octadec-11-enoyl-sn-glycerol 3-phosphate + H+ + Octadecenoate (n-C18:1) | periplasm | - | - | -
Lysophospholipase L1 (2-acylglycerophosphotidate, n-C18:1) (periplasm) | 1-octadec-11-enoyl-sn-glycerol 3-phosphate + H2O => Glycerol 3-phosphate + H+ + Octadecenoate (n-C18:1) | periplasm | - | - | -
Phosphatidylglycerol phosphate phosphatase (periplasm, n-C14:0) | H2O + Phosphatidylglycerophosphate (ditetradecanoyl, n-C14:0) => Phosphatidylglycerol (ditetradecanoyl, n-C14:0) + Phosphate | periplasm | - | - | -
Phospholipase A1 (phosphatidylethanolamine, n-C12:0) (periplasm) | H2O + Phosphatidylethanolamine (didodecanoyl, n-C12:0) => 2-Acyl-sn-glycero-3-phosphoethanolamine (n-C12:0) + Dodecanoate (n-C12:0) + H+ | periplasm | - | - | -
Phospholipase A1 (phosphatidylethanolamine, n-C14:0) (periplasm) | H2O + Phosphatidylethanolamine (ditetradecanoyl, n-C14:0) => 2-Acyl-sn-glycero-3-phosphoethanolamine (n-C14:0) + H+ + Tetradecanoate (n-C14:0) | periplasm | - | - | -
Phospholipase A1 (phosphatidylethanolamine, n-C14:1) (periplasm) | H2O + Phosphatidylethanolamine (ditetradec-7-enoyl, n-C14:1) => 2-Acyl-sn-glycero-3-phosphoethanolamine (n-C14:1) + H+ + Tetradecenoate (n-C14:1) | periplasm | - | - | -
Phospholipase A1 (phosphatidylethanolamine, n-C16:0) (periplasm) | H2O + Phosphatidylethanolamine (dihexadecanoyl, n-C16:0) => 2-Acyl-sn-glycero-3-phosphoethanolamine (n-C16:0) + H+ + Hexadecanoate (n-C16:0) | periplasm | 3.1.1.32 | - | -
Phospholipase A1 (phosphatidylethanolamine, n-C16:1) (periplasm) | H2O + Phosphatidylethanolamine (dihexadec-9enoyl, n-C16:1) => 2-Acyl-sn-glycero-3-phosphoethanolamine (n-C16:1) + H+ + Hexadecenoate (n-C16:1) | periplasm | - | - | -
Phospholipase A1 (phosphatidylethanolamine, n-C18:0) (periplasm) | H2O + Phosphatidylethanolamine (dioctadecanoyl, n-C18:0) => 2-Acyl-sn-glycero-3-phosphoethanolamine (n-C18:0) + H+ + Octadecanoate (n-C18:0) | periplasm | 3.1.1.32 | - | -
Phospholipase A2 (phosphatidate, n-C14:1) (periplasm) | H2O + 1,2-ditetradec-7-enoyl-sn-glycerol 3-phosphate => 1-tetradec-7-enoyl-sn-glycerol 3-phosphate + H+ + Tetradecenoate (n-C14:1) | periplasm | 3.1.1.4 | - | -
Lysophospholipase L1 (2-acylglycerophosphotidate, n-C14:1) (periplasm) | 1-tetradec-7-enoyl-sn-glycerol 3-phosphate + H2O => Glycerol 3-phosphate + H+ + Tetradecenoate (n-C14:1) | periplasm | 3.1.1.5 | - | -